# Galactose metabolism - Paraperibacillus esterisolvens
KEGG pathway pest00052
Organism: Paraperibacillus esterisolvens (Prokaryotes > Bacteria > Bacilli > Paraperibacillus)
Projected from a reference pathway through KEGG orthologs, so not all of it need apply to this organism.
Only part of this genome's gene assignments is listed here.
Class: Metabolism > Carbohydrate metabolism

## Reactions
  D-Tagatose 6-phosphate <=> D-Tagatose 1,6-bisphosphate. D-Tagatose 6-phosphate + ATP <=> D-Tagatose 1,6-bisphosphate + ADP (R03236, EC 2.7.1.11). Catalysed by 6-phosphofructokinase 1: pfkA (V1501_16335).
  D-Tagatose 6-phosphate <=> D-Tagatose 1,6-bisphosphate. CTP + D-Tagatose 6-phosphate <=> CDP + D-Tagatose 1,6-bisphosphate (R03237, EC 2.7.1.11). Catalysed by 6-phosphofructokinase 1: pfkA.
  D-Tagatose 6-phosphate <=> D-Tagatose 1,6-bisphosphate. UTP + D-Tagatose 6-phosphate <=> UDP + D-Tagatose 1,6-bisphosphate (R03238, EC 2.7.1.11). Catalysed by 6-phosphofructokinase 1: pfkA.
  D-Tagatose 6-phosphate <=> D-Tagatose 1,6-bisphosphate. ITP + D-Tagatose 6-phosphate <=> IDP + D-Tagatose 1,6-bisphosphate (R03239, EC 2.7.1.11). Catalysed by 6-phosphofructokinase 1: pfkA.
  Sucrose => D-Glucose + D-Fructose. Sucrose + H2O <=> D-Fructose + D-Glucose (R00801, EC 3.2.1.20). Catalysed by alpha-glucosidase: V1501_05280.
  D-Glucose 1-phosphate <=> UDP-glucose. UTP + D-Glucose 1-phosphate <=> Diphosphate + UDP-glucose (R00289, EC 2.7.7.9). Catalysed by UTP--glucose-1-phosphate uridylyltransferase: galU (V1501_06160), galU (V1501_11335), galU (V1501_19330).
